Organism: Mus musculus
Source: Rat Genome Database disease ontology annotations
Evidence codes: ISO sequence orthology

Genes annotated directly (1):
- Cfap52 (cilia and flagella associated protein 52): ISO from OMIM; ISO from ClinVar PMID:25741868

Disease: visceral heterotaxy 10
A visceral heterotaxy that is characterized by a failure to generate normal left-right visceral asymmetry during embryogenesis, which can result in heterotaxy syndrome or situs inversus totalis and that has material basis in homozygous mutation in the CFAP52 gene on chromosome 17p13.
Identifier: DOID:0051024
Synonyms: autosomal visceral heterotaxy 10 with male infertility; HTX10; Visceral Heterotaxy 10, Autosomal
Parent terms: is a autosomal recessive disease; is a male infertility; is a Visceroatrial Heterotaxy, Autosomal Recessive
